Riboflavin biosynthesis in Mucilaginibacter pallidiroseus

Class: Cofactor biosynthesis. Proteins placed by automatic annotation (unreviewed entries).

Sub-pathway: 2-hydroxy-3-oxobutyl phosphate from D-ribulose 5-phosphate
Step 1 of 1: 3,4-dihydroxy-2-butanone-4-phosphate synthase (EC 4.1.99.12); GTP cyclohydrolase II (EC 3.5.4.25). Genes: ribBA (FPZ43_15270, A0A563U596)
  D-ribulose 5-phosphate = (2S)-2-hydroxy-3-oxobutyl phosphate + formate + H(+) [RHEA:18457]
  GTP + 4 H2O = 2,5-diamino-6-hydroxy-4-(5-phosphoribosylamino)-pyrimidine + formate + 2 phosphate + 3 H(+) [RHEA:23704]

Sub-pathway: 5-amino-6-(D-ribitylamino)uracil from GTP
Step 2 of 4: diaminohydroxyphosphoribosylaminopyrimidine deaminase (EC 3.5.4.26); 5-amino-6-(5-phosphoribosylamino)uracil reductase (EC 1.1.1.193). Genes: ribD (FPZ43_01085, A0A563UK26)
  2,5-diamino-6-hydroxy-4-(5-phosphoribosylamino)-pyrimidine + H2O + H(+) = 5-amino-6-(5-phospho-D-ribosylamino)uracil + NH4(+) [RHEA:21868]
  5-amino-6-(5-phospho-D-ribitylamino)uracil + NADP(+) = 5-amino-6-(5-phospho-D-ribosylamino)uracil + NADPH + H(+) [RHEA:17845]

Sub-pathway: riboflavin from 2-hydroxy-3-oxobutyl phosphate and 5-amino-6-(D-ribitylamino)uracil
Step 1 of 2: 6,7-dimethyl-8-ribityllumazine synthase (EC 2.5.1.78). Genes: ribH (FPZ43_05070, A0A563UGA9)
  (2S)-2-hydroxy-3-oxobutyl phosphate + 5-amino-6-(D-ribitylamino)uracil = 6,7-dimethyl-8-(1-D-ribityl)lumazine + phosphate + 2 H2O + H(+) [RHEA:26152]
